Pathway: Toluene degradation - Pseudomonas tructae
KEGG pathway ptk00623
Organism: Pseudomonas tructae (Prokaryotes > Bacteria > other Gammaproteobacteria > Pseudomonas)
Genes are placed on KEGG's reference pathway by orthology. The organism may not use every step.
Class: Metabolism > Xenobiotics biodegradation and metabolism

Reactions
  4-Methylcatechol => 3-Methyl-cis,cis-hexadienedioate. 4-Methylcatechol + Oxygen <=> 3-Methyl-cis,cis-hexadienedioate (R05299, EC 1.13.11.1). Catalysed by catechol 1,2-dioxygenase: catA (EXN22_01355).
  3-Methyl-cis,cis-hexadienedioate => 4-Methylmuconolactone. 4-Methylmuconolactone <=> 3-Methyl-cis,cis-hexadienedioate (R05300, EC 5.5.1.1). Catalysed by muconate cycloisomerase: EXN22_01365.
  3-Methyl-cis,cis-hexadienedioate <=> 3-Methylmuconolactone (R09229, EC 5.5.1.1). Catalysed by muconate cycloisomerase: EXN22_01365.
  3-Chloro-2-methyldienelactone => 3-Chloro-2-methylmaleylacetate. 3-Chloro-2-methyldienelactone + H2O <=> 3-Chloro-2-methylmaleylacetate (R09220, EC 3.1.1.45). Catalysed by carboxymethylenebutenolidase: EXN22_11750.
  2-Chloro-5-methyl-cis-dienelactone => 2-Chloro-5-methylmaleylacetate. 2-Chloro-5-methyl-cis-dienelactone + H2O <=> 2-Chloro-5-methylmaleylacetate (R09222, EC 3.1.1.45). Catalysed by carboxymethylenebutenolidase: EXN22_11750.
